Organism: Rhodothermus marinus DSM 4252, genome GCF_000024845.1 (Other_Bacteria); 7 of 11 orthologous groups of one pathway present.

- ThiC, 4-amino-2-methyl-5-hydroxymethylpyrimidine (HMP) synthase ThiC (COG0422; EC 4.1.99.17): RMAR_RS00410 (WP_012842599.1, 627 aa)
  5-amino-1-(5-phospho-beta-D-ribosyl)imidazole + S-adenosyl-L-methionine = 4-amino-2-methyl-5-(phosphooxymethyl)pyrimidine + CO + 5'-deoxyadenosine + formate + L-methionine + 3 H(+)
- ThiD, Hydroxymethylpyrimidine/phosphomethylpyrimidine kinase (COG0351; EC 2.7.1.49;EC 2.7.4.7): RMAR_RS10445 (WP_012844586.1, 285 aa)
  4-amino-5-hydroxymethyl-2-methylpyrimidine + ATP = 4-amino-2-methyl-5-(phosphooxymethyl)pyrimidine + ADP + H(+); 4-amino-2-methyl-5-(phosphooxymethyl)pyrimidine + ATP = 4-amino-2-methyl-5-(diphosphooxymethyl)pyrimidine + ADP
- ThiS, Sulfur carrier protein ThiS (COG2104): RMAR_RS10460 (WP_012844589.1, 76 aa)
- ThiE, Thiamine monophosphate synthase (COG0352; EC 2.5.1.3): RMAR_RS08515 (WP_012844209.1, 220 aa), RMAR_RS10450 (WP_012844587.1, 208 aa)
  (1) 2-[(2R,5Z)-2-carboxy-4-methylthiazol-5(2H)-ylidene]ethyl phosphate + 4-amino-2-methyl-5-(diphosphooxymethyl)pyrimidine + 2 H(+) = thiamine phosphate + CO2 + diphosphate. (2) 2-(2-carboxy-4-methylthiazol-5-yl)ethyl phosphate + 4-amino-2-methyl-5-(diphosphooxymethyl)pyrimidine + 2 H(+) = thiamine phosphate + CO2 + diphosphate. (3) 4-methyl-5-(2-phosphooxyethyl)-thiazole + 4-amino-2-methyl-5-(diphosphooxymethyl)pyrimidine + H(+) = thiamine phosphate + diphosphate
- ThiI, Adenylyl- and sulfurtransferase ThiI (COG0301; EC 2.8.1.4): RMAR_RS02980 (WP_012843108.1, 500 aa)
  [ThiI sulfur-carrier protein]-S-sulfanyl-L-cysteine + a uridine in tRNA + 2 reduced [2Fe-2S]-[ferredoxin] + ATP + H(+) = [ThiI sulfur-carrier protein]-L-cysteine + a 4-thiouridine in tRNA + 2 oxidized [2Fe-2S]-[ferredoxin] + AMP + diphosphate
- ThiG, Thiazole synthase ThiGH, ThiG subunit (COG2022; EC 2.8.1.10): RMAR_RS10455 (WP_081440078.1, 274 aa)
  [ThiS sulfur-carrier protein]-C-terminal-Gly-aminoethanethioate + 2-iminoacetate + 1-deoxy-D-xylulose 5-phosphate = [ThiS sulfur-carrier protein]-C-terminal Gly-Gly + 2-[(2R,5Z)-2-carboxy-4-methylthiazol-5(2H)-ylidene]ethyl phosphate + 2 H2O + H(+)
- ThiL, Thiamine monophosphate kinase (COG0611; EC 2.7.4.16): RMAR_RS10240 (WP_012844549.1, 358 aa)
  thiamine phosphate + ATP = thiamine diphosphate + ADP
Not found in this genome: ThiH (COG1060), ThiM (COG2145), ThiN (COG1564), ThiR (COG1992)

Pathway or system: Thiamine biosynthesis.
